Purine metabolism - Shinella sp. HZN7
KEGG pathway shz00230
Organism: Shinella sp. HZN7 (Prokaryotes > Bacteria > Alphaproteobacteria > Shinella)
Genes are placed on KEGG's reference pathway by orthology. The organism may not use every step.
Class: Metabolism > Nucleotide metabolism

[De novo purine biosynthesis, PRPP + glutamine => IMP (module M00048, complete in this genome)]
(1) 5-Phospho-alpha-D-ribose 1-diphosphate + L-Glutamine => 5-Phosphoribosylamine. 5-Phosphoribosylamine + Diphosphate + L-Glutamate <=> L-Glutamine + 5-Phospho-alpha-D-ribose 1-diphosphate + H2O (R01072, EC 2.4.2.14). Catalysed by amidophosphoribosyltransferase: shn_06255.
(2) 5-Phosphoribosylamine => 5'-Phosphoribosylglycinamide. ATP + 5-Phosphoribosylamine + Glycine <=> ADP + Orthophosphate + 5'-Phosphoribosylglycinamide (R04144, EC 6.3.4.13). Catalysed by phosphoribosylamine---glycine ligase: shn_03970.
(3) 5'-Phosphoribosylglycinamide => 5'-Phosphoribosyl-N-formylglycinamide. 10-Formyltetrahydrofolate + 5'-Phosphoribosylglycinamide <=> Tetrahydrofolate + 5'-Phosphoribosyl-N-formylglycinamide (R04325, EC 2.1.2.2). Catalysed by phosphoribosylglycinamide formyltransferase 1: shn_05060.
(4) 5'-Phosphoribosyl-N-formylglycinamide => 2-(Formamido)-N1-(5'-phosphoribosyl)acetamidine. ATP + 5'-Phosphoribosyl-N-formylglycinamide + L-Glutamine + H2O <=> ADP + Orthophosphate + 2-(Formamido)-N1-(5'-phosphoribosyl)acetamidine + L-Glutamate (R04463, EC 6.3.5.3). Catalysed by phosphoribosylformylglycinamidine synthase subunit PurS: shn_09265; phosphoribosylformylglycinamidine synthase subunit PurQ / glutaminase: shn_09275; phosphoribosylformylglycinamidine synthase subunit PurL: shn_09295.
(5) 2-(Formamido)-N1-(5'-phosphoribosyl)acetamidine => Aminoimidazole ribotide. ATP + 2-(Formamido)-N1-(5'-phosphoribosyl)acetamidine <=> ADP + Orthophosphate + Aminoimidazole ribotide (R04208, EC 6.3.3.1). Catalysed by phosphoribosylformylglycinamidine cyclo-ligase: shn_05065.
(6) Aminoimidazole ribotide => 5-Carboxyamino-1-(5-phospho-D-ribosyl)imidazole. ATP + Aminoimidazole ribotide + HCO3- <=> ADP + Orthophosphate + 5-Carboxyamino-1-(5-phospho-D-ribosyl)imidazole (R07404, EC 6.3.4.18). Catalysed by 5-(carboxyamino)imidazole ribonucleotide synthase: shn_15220.
(7) 5-Carboxyamino-1-(5-phospho-D-ribosyl)imidazole <=> 1-(5-Phospho-D-ribosyl)-5-amino-4-imidazolecarboxylate (R07405, EC 5.4.99.18). Catalysed by 5-(carboxyamino)imidazole ribonucleotide mutase: shn_15215.
(8) 1-(5-Phospho-D-ribosyl)-5-amino-4-imidazolecarboxylate <=> 1-(5'-Phosphoribosyl)-5-amino-4-(N-succinocarboxamide)-imidazole. ATP + 1-(5-Phospho-D-ribosyl)-5-amino-4-imidazolecarboxylate + L-Aspartate <=> ADP + Orthophosphate + 1-(5'-Phosphoribosyl)-5-amino-4-(N-succinocarboxamide)-imidazole (R04591, EC 6.3.2.6). Catalysed by phosphoribosylaminoimidazole-succinocarboxamide synthase: shn_08855, shn_09260.
(9) 1-(5'-Phosphoribosyl)-5-amino-4-(N-succinocarboxamide)-imidazole <=> 1-(5'-Phosphoribosyl)-5-amino-4-imidazolecarboxamide. 1-(5'-Phosphoribosyl)-5-amino-4-(N-succinocarboxamide)-imidazole <=> Fumarate + 1-(5'-Phosphoribosyl)-5-amino-4-imidazolecarboxamide (R04559, EC 4.3.2.2). Catalysed by adenylosuccinate lyase: shn_09230.
(10) 1-(5'-Phosphoribosyl)-5-amino-4-imidazolecarboxamide => 1-(5'-Phosphoribosyl)-5-formamido-4-imidazolecarboxamide. 10-Formyltetrahydrofolate + 1-(5'-Phosphoribosyl)-5-amino-4-imidazolecarboxamide <=> Tetrahydrofolate + 1-(5'-Phosphoribosyl)-5-formamido-4-imidazolecarboxamide (R04560, EC 2.1.2.3). Catalysed by phosphoribosylaminoimidazolecarboxamide formyltransferase / IMP cyclohydrolase: shn_19845.
(11) 1-(5'-Phosphoribosyl)-5-formamido-4-imidazolecarboxamide <=> IMP. IMP + H2O <=> 1-(5'-Phosphoribosyl)-5-formamido-4-imidazolecarboxamide (R01127, EC 3.5.4.10). Catalysed by phosphoribosylaminoimidazolecarboxamide formyltransferase / IMP cyclohydrolase: shn_19845.

[Adenine ribonucleotide degradation, AMP => Urate (module M00958, complete in this genome)]
(1) AMP => IMP. Reaction R00181. No gene is listed for this step.
(2) IMP => Inosine. IMP + H2O <=> Inosine + Orthophosphate (R01126, EC 3.1.3.5). Catalysed by 5'/3'-nucleotidase: shn_07945; 5'-nucleotidase / UDP-sugar diphosphatase: shn_15300.
(3) From the substrate of step 1: AMP => Adenosine. AMP + H2O <=> Adenosine + Orthophosphate (R00183, EC 3.1.3.5). Catalysed by 5'/3'-nucleotidase: shn_07945; 5'-nucleotidase / UDP-sugar diphosphatase: shn_15300.
(4) Adenosine => Inosine. Adenosine + H2O <=> Inosine + Ammonia (R01560, EC 3.5.4.4). Catalysed by adenosine deaminase: shn_21055; purine-nucleoside/S-methyl-5'-thioadenosine phosphorylase / adenosine deaminase: shn_12870.
(5) Inosine <=> Hypoxanthine. Inosine + Orthophosphate <=> Hypoxanthine + alpha-D-Ribose 1-phosphate (R01863, EC 2.4.2.1). Catalysed by purine-nucleoside phosphorylase: shn_21030; purine-nucleoside/S-methyl-5'-thioadenosine phosphorylase / adenosine deaminase: shn_12870.
(6) Hypoxanthine => Xanthine. Hypoxanthine + NAD+ + H2O <=> Xanthine + NADH + H+ (R01768, EC 1.17.1.4). Catalysed by xanthine dehydrogenase YagR molybdenum-binding subunit: shn_31295; xanthine dehydrogenase YagS FAD-binding subunit: shn_31300; xanthine dehydrogenase small subunit: shn_20615; xanthine dehydrogenase large subunit: shn_20620; xanthine dehydrogenase YagT iron-sulfur-binding subunit: shn_31305.
(7) Xanthine => Urate. Xanthine + NAD+ + H2O <=> Urate + NADH + H+ (R02103, EC 1.17.1.4). Catalysed by xanthine dehydrogenase YagR molybdenum-binding subunit: shn_31295; xanthine dehydrogenase YagS FAD-binding subunit: shn_31300; xanthine dehydrogenase small subunit: shn_20615; xanthine dehydrogenase large subunit: shn_20620; xanthine dehydrogenase YagT iron-sulfur-binding subunit: shn_31305.

[Guanine ribonucleotide biosynthesis, IMP => GDP,GTP (module M00050, complete in this genome)]
(1) IMP => Xanthosine 5'-phosphate. IMP + NAD+ + H2O <=> Xanthosine 5'-phosphate + NADH + H+ (R01130, EC 1.1.1.205). Catalysed by IMP dehydrogenase: shn_03460.
(2) Xanthosine 5'-phosphate => GMP. ATP + Xanthosine 5'-phosphate + Ammonia <=> AMP + Diphosphate + GMP (R01230, EC 6.3.5.2). Catalysed by GMP synthase (glutamine-hydrolysing): shn_18730, shn_21450, shn_22140. Alternatively: ATP + Xanthosine 5'-phosphate + L-Glutamine + H2O <=> AMP + Diphosphate + GMP + L-Glutamate (R01231, EC 6.3.5.2). Catalysed by GMP synthase (glutamine-hydrolysing): shn_18730, shn_21450, shn_22140.
(3) GMP <=> GDP. ATP + GMP <=> ADP + GDP (R00332, EC 2.7.4.8). Catalysed by guanylate kinase: shn_06350.
(4) GDP <=> GTP. ATP + GDP <=> ADP + GTP (R00330, EC 2.7.4.6). Catalysed by nucleoside-diphosphate kinase: shn_06450.

[Adenine ribonucleotide biosynthesis, IMP => ADP,ATP (module M00049, complete in this genome)]
(1) IMP => N6-(1,2-Dicarboxyethyl)-AMP. GTP + IMP + L-Aspartate <=> GDP + Orthophosphate + N6-(1,2-Dicarboxyethyl)-AMP (R01135, EC 6.3.4.4). Catalysed by adenylosuccinate synthase: shn_14945.
(2) N6-(1,2-Dicarboxyethyl)-AMP => AMP. N6-(1,2-Dicarboxyethyl)-AMP <=> Fumarate + AMP (R01083, EC 4.3.2.2). Catalysed by adenylosuccinate lyase: shn_09230.
(3) AMP <=> ADP. ATP + AMP <=> 2 ADP (R00127, EC 2.7.4.3). Catalysed by adenylate kinase: shn_07610.
(4) ADP <=> ATP. ATP + NDP <=> ADP + Nucleoside triphosphate (R00331, EC 2.7.4.6). Catalysed by nucleoside-diphosphate kinase: shn_06450.

[Deoxyribonucleotide biosynthesis, ADP/GDP/CDP/UDP => dATP/dGTP/dCTP/dUTP (module M00053, complete in this genome)]
(1) ADP => dADP. dADP + Thioredoxin disulfide + H2O <=> Thioredoxin + ADP (R02017, EC 1.17.4.1). Catalysed by ribonucleoside-diphosphate reductase alpha chain: shn_07680, shn_08320; ribonucleoside-diphosphate reductase beta chain: shn_08325.
(2) dADP <=> dATP. ATP + dADP <=> ADP + dATP (R01137, EC 2.7.4.6). Catalysed by nucleoside-diphosphate kinase: shn_06450.
(3) New starting compound: GDP => dGDP. dGDP + Thioredoxin disulfide + H2O <=> GDP + Thioredoxin (R02019, EC 1.17.4.1). Catalysed by ribonucleoside-diphosphate reductase alpha chain: shn_07680, shn_08320; ribonucleoside-diphosphate reductase beta chain: shn_08325.
(4) dGDP <=> dGTP. ATP + dGDP <=> ADP + dGTP (R01857, EC 2.7.4.6). Catalysed by nucleoside-diphosphate kinase: shn_06450.
(5) New starting compound: CDP => dCDP. dCDP + Thioredoxin disulfide + H2O <=> Thioredoxin + CDP (R02024, EC 1.17.4.1). Catalysed by ribonucleoside-diphosphate reductase alpha chain: shn_07680, shn_08320; ribonucleoside-diphosphate reductase beta chain: shn_08325.
(6) dCDP => dCTP. ATP + dCDP <=> ADP + dCTP (R02326, EC 2.7.4.6). Catalysed by nucleoside-diphosphate kinase: shn_06450.
(7) New starting compound: UDP => dUDP. dUDP + Thioredoxin disulfide + H2O <=> Thioredoxin + UDP (R02018, EC 1.17.4.1). Catalysed by ribonucleoside-diphosphate reductase alpha chain: shn_07680, shn_08320; ribonucleoside-diphosphate reductase beta chain: shn_08325.
(8) dUDP => dUTP. ATP + dUDP <=> ADP + dUTP (R02331, EC 2.7.4.6). Catalysed by nucleoside-diphosphate kinase: shn_06450.

[Guanine ribonucleotide degradation, GMP => Urate (module M00959, complete in this genome)]
(1) GMP => Guanosine. GMP + H2O <=> Guanosine + Orthophosphate (R01227, EC 3.1.3.5). Catalysed by 5'/3'-nucleotidase: shn_07945; 5'-nucleotidase / UDP-sugar diphosphatase: shn_15300.
(2) Guanosine <=> Guanine. Guanosine + Orthophosphate <=> Guanine + alpha-D-Ribose 1-phosphate (R02147, EC 2.4.2.1). Catalysed by purine-nucleoside phosphorylase: shn_21030; purine-nucleoside/S-methyl-5'-thioadenosine phosphorylase / adenosine deaminase: shn_12870.
(3) Guanine => Xanthine. Guanine + H2O <=> Xanthine + Ammonia (R01676, EC 3.5.4.3). Catalysed by guanine deaminase: shn_02525, shn_13385, shn_20645.
(4) Xanthine => Urate. Reaction R02103 (shn_31295, shn_31300, shn_20615, shn_20620, shn_31305), as in step 7 of module M00958.

[Further reactions]
5-Hydroxyisourate => 5-Hydroxy-2-oxo-4-ureido-2,5-dihydro-1H-imidazole-5-carboxylate. 5-Hydroxyisourate + H2O <=> 5-Hydroxy-2-oxo-4-ureido-2,5-dihydro-1H-imidazole-5-carboxylate (R06601, EC 3.5.2.17). Catalysed by 5-hydroxyisourate hydrolase: shn_20610.
(S)-Allantoin <=> Allantoate. (S)-Allantoin + H2O <=> Allantoate (R02425, EC 3.5.2.5). Catalysed by allantoinase: shn_12070, shn_28835; allantoinase: shn_13400, shn_20605.
D-Ribose 5-phosphate => 5-Phospho-alpha-D-ribose 1-diphosphate. ATP + D-Ribose 5-phosphate <=> AMP + 5-Phospho-alpha-D-ribose 1-diphosphate (R01049, EC 2.7.6.1). Catalysed by ribose-phosphate pyrophosphokinase: shn_12885, shn_32165.
1-(5'-Phosphoribosyl)-5-amino-4-imidazolecarboxamide <=> 5-Amino-4-imidazolecarboxyamide. 1-(5'-Phosphoribosyl)-5-amino-4-imidazolecarboxamide + Diphosphate <=> 5-Amino-4-imidazolecarboxyamide + 5-Phospho-alpha-D-ribose 1-diphosphate (R04378, EC 2.4.2.7). Catalysed by adenine phosphoribosyltransferase: shn_12965.
AMP => Adenine. AMP + H2O <=> Adenine + D-Ribose 5-phosphate (R00182, EC 3.2.2.4). Catalysed by AMP nucleosidase: shn_05720.
Adenine => Hypoxanthine. Adenine + H2O <=> Hypoxanthine + Ammonia (R01244, EC 3.5.4.2). Catalysed by adenine deaminase: shn_13270, shn_22790.
Hypoxanthine => IMP. IMP + Diphosphate <=> Hypoxanthine + 5-Phospho-alpha-D-ribose 1-diphosphate (R01132, EC 2.4.2.8). Catalysed by hypoxanthine phosphoribosyltransferase: shn_17740.
Adenine <=> Deoxyadenosine. Deoxyadenosine + Orthophosphate <=> Adenine + 2-Deoxy-D-ribose 1-phosphate (R02557, EC 2.4.2.1). Catalysed by purine-nucleoside phosphorylase: shn_21030.
dAMP <=> dADP. ATP + dAMP <=> ADP + dADP (R01547, EC 2.7.4.3). Catalysed by adenylate kinase: shn_07610.
dAMP <=> Deoxyadenosine. dAMP + H2O <=> Deoxyadenosine + Orthophosphate (R02088, EC 3.1.3.5, 3.1.3.89). Catalysed by 5'/3'-nucleotidase: shn_07945; 5'-nucleotidase: shn_06110; 5'-nucleotidase / UDP-sugar diphosphatase: shn_15300.
Deoxyadenosine => Deoxyinosine. Deoxyadenosine + H2O <=> Deoxyinosine + Ammonia (R02556, EC 3.5.4.4). Catalysed by adenosine deaminase: shn_21055.
Deoxyinosine <=> Hypoxanthine. Deoxyinosine + Orthophosphate <=> Hypoxanthine + 2-Deoxy-D-ribose 1-phosphate (R02748, EC 2.4.2.1). Catalysed by purine-nucleoside phosphorylase: shn_21030.
AMP <=> Adenine. AMP + Diphosphate <=> Adenine + 5-Phospho-alpha-D-ribose 1-diphosphate (R00190, EC 2.4.2.7). Catalysed by adenine phosphoribosyltransferase: shn_12965.
Adenosine <=> Adenine. Adenosine + Orthophosphate <=> Adenine + alpha-D-Ribose 1-phosphate (R01561, EC 2.4.2.1). Catalysed by purine-nucleoside phosphorylase: shn_21030; purine-nucleoside/S-methyl-5'-thioadenosine phosphorylase / adenosine deaminase: shn_12870.
Xanthine => Xanthosine 5'-phosphate. Xanthosine 5'-phosphate + Diphosphate <=> Xanthine + 5-Phospho-alpha-D-ribose 1-diphosphate (R02142, EC 2.4.2.22, 2.4.2.8). Catalysed by hypoxanthine phosphoribosyltransferase: shn_17740; xanthine phosphoribosyltransferase: shn_07690.
Xanthosine 5'-phosphate => Xanthosine. Xanthosine 5'-phosphate + H2O <=> Xanthosine + Orthophosphate (R02719, EC 3.1.3.5). Catalysed by 5'/3'-nucleotidase: shn_07945; 5'-nucleotidase / UDP-sugar diphosphatase: shn_15300.
Xanthosine <=> Xanthine. Xanthosine + Orthophosphate <=> Xanthine + alpha-D-Ribose 1-phosphate (R02297, EC 2.4.2.1). Catalysed by purine-nucleoside phosphorylase: shn_21030.
(S)-Allantoin <=> (R)(-)-Allantoin (R03925, EC 5.1.99.3). Catalysed by allantoin racemase: shn_16460, shn_29060.
(S)-Ureidoglycine => (S)-Ureidoglycolate. (S)-Ureidoglycine + H2O <=> (S)-Ureidoglycolate + Ammonia (R05554, EC 3.5.3.26). Catalysed by (S)-ureidoglycine aminohydrolase: shn_16330.
(S)-Ureidoglycolate <=> Urea + Glyoxylate. (S)-Ureidoglycolate <=> Glyoxylate + Urea (R00776, EC 4.3.2.3). Catalysed by ureidoglycolate lyase: shn_13390, shn_20600.
Urea => HCO3- + Ammonia. Urea + 2 H2O <=> HCO3- + 2 Ammonia (R13420, EC 3.5.1.5). Catalysed by urease subunit alpha: shn_14345; urease subunit beta: shn_14360; urease subunit gamma: shn_14370.
Oxalureate => Oxamate + Carbamoyl phosphate. Carbamoyl phosphate + Oxamate <=> Orthophosphate + Oxalureate (R02937, EC 2.1.3.5). Catalysed by oxamate carbamoyltransferase: shn_29660.
Carbamoyl phosphate => HCO3- + Ammonia. ATP + Ammonia + HCO3- <=> ADP + Carbamoyl phosphate + H2O (R00150, EC 2.7.2.2). Catalysed by carbamate kinase: shn_20405, shn_30640.
ATP => AMP. ATP + H2O <=> AMP + Diphosphate (R00087, EC 3.6.1.9). Catalysed by nucleoside triphosphate diphosphatase: shn_09655.
ATP => 3',5'-Cyclic AMP. ATP <=> 3',5'-Cyclic AMP + Diphosphate (R00089, EC 4.6.1.1). Catalysed by adenylate cyclase: shn_06965, shn_06985, shn_14060, shn_15725.
3',5'-Cyclic AMP => AMP. 3',5'-Cyclic AMP + H2O <=> AMP (R00191, EC 3.1.4.53). Catalysed by 3',5'-cyclic-AMP phosphodiesterase: shn_00370.
Guanine => GMP. GMP + Diphosphate <=> Guanine + 5-Phospho-alpha-D-ribose 1-diphosphate (R01229, EC 2.4.2.22, 2.4.2.8). Catalysed by hypoxanthine phosphoribosyltransferase: shn_17740; xanthine phosphoribosyltransferase: shn_07690.
dGTP => dGMP. dGTP + H2O <=> dGMP + Diphosphate (R01855, EC 3.6.1.-). Catalysed by XTP/dITP diphosphohydrolase: shn_00025.
dGMP <=> Deoxyguanosine. dGMP + H2O <=> Deoxyguanosine + Orthophosphate (R01968, EC 3.1.3.5, 3.1.3.89). Catalysed by 5'/3'-nucleotidase: shn_07945; 5'-nucleotidase: shn_06110; 5'-nucleotidase / UDP-sugar diphosphatase: shn_15300.
dGMP <=> dGDP. ATP + dGMP <=> ADP + dGDP (R02090, EC 2.7.4.8). Catalysed by guanylate kinase: shn_06350.
N6-Succino-2-amino-2'-deoxyadenylate => dZMP. N6-Succino-2-amino-2'-deoxyadenylate <=> dZMP + Fumarate (R12851, EC 4.3.2.2). Catalysed by adenylosuccinate lyase: shn_09230.
dZMP => dZDP. dZMP + ATP <=> dZDP + ADP (R12852, EC 2.7.4.8). Catalysed by guanylate kinase: shn_06350.
dZDP => dZTP. dZDP + ATP <=> dZTP + ADP (R12853, EC 2.7.4.6). Catalysed by nucleoside-diphosphate kinase: shn_06450.
Deoxyguanosine <=> Guanine. Deoxyguanosine + Orthophosphate <=> Guanine + 2-Deoxy-D-ribose 1-phosphate (R01969, EC 2.4.2.1). Catalysed by purine-nucleoside phosphorylase: shn_21030.
dGTP => Deoxyguanosine. dGTP + H2O <=> Deoxyguanosine + Triphosphate (R01856, EC 3.1.5.1). Catalysed by dGTPase: shn_07890.
GTP => GMP. GTP + H2O <=> GMP + Diphosphate (R00426, EC 3.6.1.9). Catalysed by nucleoside triphosphate diphosphatase: shn_09655.
GTP => Guanosine 3'-diphosphate 5'-triphosphate. ATP + GTP <=> AMP + Guanosine 3'-diphosphate 5'-triphosphate (R00429, EC 2.7.6.5). Catalysed by GTP diphosphokinase / guanosine-3',5'-bis(diphosphate) 3'-diphosphatase: shn_05950.
Guanosine 3'-diphosphate 5'-triphosphate <=> Guanosine 3',5'-bis(diphosphate). Guanosine 3'-diphosphate 5'-triphosphate + H2O <=> Guanosine 3',5'-bis(diphosphate) + Orthophosphate (R03409, EC 3.6.1.11, 3.6.1.40). Catalysed by exopolyphosphatase / guanosine-5'-triphosphate,3'-diphosphate pyrophosphatase: shn_03425, shn_05085.
Guanosine 3',5'-bis(diphosphate) <=> GDP. Guanosine 3',5'-bis(diphosphate) + H2O <=> GDP + Diphosphate (R00336, EC 3.1.7.2). Catalysed by GTP diphosphokinase / guanosine-3',5'-bis(diphosphate) 3'-diphosphatase: shn_05950.
GTP => 3',5'-Cyclic GMP. GTP <=> 3',5'-Cyclic GMP + Diphosphate (R00434, EC 4.6.1.1). Catalysed by adenylate cyclase: shn_06965, shn_06985, shn_14060, shn_15725.
IDP <=> ITP. ATP + IDP <=> ADP + ITP (R00722, EC 2.7.4.6). Catalysed by nucleoside-diphosphate kinase: shn_06450.
ITP => IMP. ITP + H2O <=> IMP + Diphosphate (R00720, EC 3.6.1.66). Catalysed by XTP/dITP diphosphohydrolase: shn_00025; nucleoside triphosphate diphosphatase: shn_09655.
alpha-D-Ribose 1-phosphate <=> D-Ribose 5-phosphate (R01057, EC 5.4.2.2, 5.4.2.7). Catalysed by phosphoglucomutase: shn_15525; phosphopentomutase: shn_21060.
XTP => Xanthosine 5'-phosphate. XTP + H2O <=> Xanthosine 5'-phosphate + Diphosphate (R02720, EC 3.6.1.66). Catalysed by XTP/dITP diphosphohydrolase: shn_00025.
dIDP <=> dITP. ATP + dIDP <=> ADP + dITP (R03530, EC 2.7.4.6). Catalysed by nucleoside-diphosphate kinase: shn_06450.
dITP => 2'-Deoxyinosine 5'-phosphate. dITP + H2O <=> 2'-Deoxyinosine 5'-phosphate + Diphosphate (R03531, EC 3.6.1.66). Catalysed by XTP/dITP diphosphohydrolase: shn_00025.
2',3'-Cyclic AMP => 3'-AMP. 2',3'-Cyclic AMP + H2O <=> 3'-AMP (R03537, EC 3.1.4.16). Catalysed by 2',3'-cyclic-nucleotide 2'-phosphodiesterase: shn_15080.
3'-AMP => Adenosine. 3'-AMP + H2O <=> Adenosine + Orthophosphate (R01562, EC 3.1.3.6). Catalysed by 5'/3'-nucleotidase: shn_07945.
2',3'-Cyclic GMP => Guanosine 3'-phosphate. 2',3'-Cyclic GMP + H2O <=> Guanosine 3'-phosphate (R05135, EC 3.1.4.16). Catalysed by 2',3'-cyclic-nucleotide 2'-phosphodiesterase: shn_15080.
Guanosine 3'-phosphate => Guanosine. Guanosine 3'-phosphate + H2O <=> Guanosine + Orthophosphate (R02148, EC 3.1.3.6). Catalysed by 5'/3'-nucleotidase: shn_07945.
Sulfate => Adenylyl sulfate. ATP + Sulfate <=> Diphosphate + Adenylyl sulfate (R00529, EC 2.7.7.4). Catalysed by bifunctional enzyme CysN/CysC: shn_34135; sulfate adenylyltransferase subunit 1: shn_04895; sulfate adenylyltransferase subunit 2: shn_04900, shn_34130.
Adenylyl sulfate => 3'-Phosphoadenylyl sulfate. ATP + Adenylyl sulfate <=> ADP + 3'-Phosphoadenylyl sulfate (R00509, EC 2.7.1.25). Catalysed by bifunctional enzyme CysN/CysC: shn_34135.

[Compounds on the reference map, across all species]
ATP; ADP; CO2; Ammonia; AMP; GDP; Glycine; DNA; GTP; RNA; Glyoxylate; 3'-Phosphoadenylyl sulfate; Adenosine 3',5'-bisphosphate; Sulfate; L-Glutamine; ITP; Urea; IDP; D-Ribose 5-phosphate; 5-Phospho-alpha-D-ribose 1-diphosphate; IMP; dATP; GMP; Adenine; Carbamoyl phosphate; dADP; Oxalate; Adenosine; Adenylyl sulfate; Guanine; Hypoxanthine; dGTP; HCO3-; Inosine; ADP-ribose; Deoxyguanosine; dAMP; dGDP; dGMP; Urate; Xanthine; Guanosine; Allantoate; Deoxyadenosine; 3',5'-Cyclic AMP; (S)-Ureidoglycolate; alpha-D-Ribose 1-phosphate; Xanthosine 5'-phosphate; XTP; Oxalureate; 3',5'-Cyclic GMP; Guanosine 3',5'-bis(diphosphate); P1,P4-Bis(5'-adenosyl)tetraphosphate; P1,P4-Bis(5'-guanosyl) tetraphosphate; dIDP; dITP; 3'-AMP; Oxamate; Xanthosine; (S)-Ureidoglycine; (R)(-)-Allantoin; (S)-Allantoin; 2',3'-Cyclic AMP; N-Formiminoglycine; 5-Phosphoribosylamine; Aminoimidazole ribotide; Adenosine tetraphosphate; Inosine 5'-tetraphosphate; N6-(1,2-Dicarboxyethyl)-AMP; 5'-Phosphoribosylglycinamide; 5-Amino-4-imidazolecarboxyamide; 5'-Phosphoribosyl-N-formylglycinamide; P1,P4-Bis(5'-xanthosyl) tetraphosphate; Guanosine 3'-diphosphate 5'-triphosphate; 2-(Formamido)-N1-(5'-phosphoribosyl)acetamidine; 1-(5'-Phosphoribosyl)-5-amino-4-imidazolecarboxamide; 1-(5'-Phosphoribosyl)-5-formamido-4-imidazolecarboxamide; 1-(5-Phospho-D-ribosyl)-5-amino-4-imidazolecarboxylate; 1-(5'-Phosphoribosyl)-5-amino-4-(N-succinocarboxamide)-imidazole; 5-Aminoimidazole; Deoxyinosine; Urate-3-ribonucleoside; 5-Ureido-4-imidazole carboxylate; 5-Amino-4-imidazole carboxylate; Acetyl adenylate; Guanosine 3'-phosphate; 2',3'-Cyclic GMP; Imidazolone; 2'-Deoxyinosine 5'-phosphate; P1,P3-Bis(5'-adenosyl) triphosphate; 5'-Benzoylphosphoadenosine; 5'-Butyrylphosphoinosine; 5-Hydroxyisourate; 5-Hydroxy-2-oxo-4-ureido-2,5-dihydro-1H-imidazole-5-carboxylate; 5-Carboxyamino-1-(5-phospho-D-ribosyl)imidazole; N6-Succino-2-amino-2'-deoxyadenylate; dZMP; dZDP; dZTP; 8-Hydroxyadenine; 2,8-Dihydroxyadenine

[Modules complete in this genome]
De novo purine biosynthesis, PRPP + glutamine => IMP (M00048)
Adenine ribonucleotide biosynthesis, IMP => ADP,ATP (M00049)
Guanine ribonucleotide biosynthesis, IMP => GDP,GTP (M00050)
Deoxyribonucleotide biosynthesis, ADP/GDP/CDP/UDP => dATP/dGTP/dCTP/dUTP (M00053)
PRPP biosynthesis, ribose-5P => PRPP (M00005)
Guanine ribonucleotide degradation, GMP => Urate (M00959)
Adenine ribonucleotide degradation, AMP => Urate (M00958)

[Related pathways]
Pentose phosphate pathway; Arginine biosynthesis; Alanine, aspartate and glutamate metabolism; Glycine, serine and threonine metabolism; Histidine metabolism; Glyoxylate and dicarboxylate metabolism; Thiamine metabolism; Riboflavin metabolism; Folate biosynthesis
